A KEGG organism pathway
Organism: Coccomyxa subellipsoidea (Eukaryotes > Plants > Green algae > Trebouxiophyceae)
The steps and any description are KEGG's general ones. This genome's genes are matched to them by orthology.

## Genes
* COCSUDRAFT_31120: hypothetical protein [K11654; EC 5.6.2.-]
* COCSUDRAFT_46779: hypothetical protein [K11654; EC 5.6.2.-]
* COCSUDRAFT_52190: hypothetical protein [K11656]
* COCSUDRAFT_28532: WD40 repeat-like protein [K10752]
* COCSUDRAFT_64204: nucleosome remodeling factor [K10752]
* COCSUDRAFT_15779: histone deacetylase 3 [K06067; EC 3.5.1.98]
* COCSUDRAFT_52257: class I RPD3 type histone deacetylase protein [K06067; EC 3.5.1.98]
* COCSUDRAFT_66237: hypothetical protein [K06067; EC 3.5.1.98]
* COCSUDRAFT_14080: hypothetical protein [K11647; EC 5.6.2.-]
* COCSUDRAFT_42687: hypothetical protein [K11650]
* COCSUDRAFT_34828: putative Acttin-related protein 4 [K11340]
* COCSUDRAFT_53640: ubiquitinyl hydrolase [K05610; EC 3.4.19.12]
* COCSUDRAFT_37760: DNA helicase [K04499; EC 5.6.2.4]
* COCSUDRAFT_11115: TIP49-domain-containing protein [K11338; EC 5.6.2.3]
* COCSUDRAFT_221: hypothetical protein [K11661; EC 5.6.2.-]
* COCSUDRAFT_65984: hypothetical protein [K11324]
* COCSUDRAFT_52425: yeats-domain-containing protein [K11341]
* COCSUDRAFT_42562: YL1-domain-containing protein [K11664]
* COCSUDRAFT_17011: histone-fold-containing protein [K11251]
* COCSUDRAFT_18444: histone-fold-containing protein [K11251]
* COCSUDRAFT_19850: histone-fold-containing protein [K11251]
* COCSUDRAFT_19898: histone-fold-containing protein [K11251]
* COCSUDRAFT_19992: histone-fold-containing protein [K11251]
* COCSUDRAFT_25614: histone 2A variant [K11251]
* COCSUDRAFT_37153: histone-fold-containing protein [K11251]
* COCSUDRAFT_41814: histone-fold-containing protein [K11251]
* COCSUDRAFT_9113: histone-fold-containing protein [K11251]
* COCSUDRAFT_46476: Actin/actin-like protein [K11662]
* COCSUDRAFT_46459: hypothetical protein [K11663]
* COCSUDRAFT_65942: hypothetical protein [K08874]
* COCSUDRAFT_41002: hypothetical protein [K11322]
* COCSUDRAFT_52601: hypothetical protein [K11344]

This pathway is ATP-dependent chromatin remodeling - Coccomyxa subellipsoidea.
KEGG pathway csl03082
Class: Genetic Information Processing > Chromosome
